Organism: Anthoceros agrestis
Source: MapMan bin assignment (PLAZA 5.0)

Factor (1):
AagrBONN_evm.TU.Sc2ySwM_228.2211

Factor (2):
AagrBONN_evm.TU.Sc2ySwM_117.2025 AagrBONN_evm.TU.Sc2ySwM_344.980

MapMan bin: Photosynthesis > photophosphorylation > cytochrome b6/f complex > assembly > CCS cytochrome f/c6 maturation system (system II)
Identifier: 1.1.2.9.2
Parent bin: Photosynthesis > photophosphorylation > cytochrome b6/f complex > assembly
Child terms with annotated genes: Photosynthesis > photophosphorylation > cytochrome b6/f complex > assembly > CCS cytochrome f/c6 maturation system (system II) > assembly factor (Ccs1/CcsB) (1); Photosynthesis > photophosphorylation > cytochrome b6/f complex > assembly > CCS cytochrome f/c6 maturation system (system II) > assembly factor (Ccs5/CcdA) (2)
